AGORA2 Enterobacter cancerogenus ATCC 35316: Transport, periplasmatic (part 1 of 2)
Organism: Enterobacter cancerogenus ATCC 35316
419 reactions.

1. (S)-propane-1,2-diol diffusion extracellular to periplasm
   (S)-propane-1,2-diol [extracellular space] <=> (S)-propane-1,2-diol [periplasm]

2. S-Propane-1,2-diol facilitated transport, periplasmatic
   (S)-propane-1,2-diol [periplasm] <=> (S)-propane-1,2-diol [cytosol]

3. 1,5-Diaminopentane diffusion extracellular to periplasm
   1,5-Diaminopentane [extracellular space] <=> 1,5-Diaminopentane [periplasm]

4. 1,5-Diaminopentane (cadaverine) export, periplasmatic
   1,5-Diaminopentane [cytosol] => 1,5-Diaminopentane [periplasm]

5. 2-Dehydro-3-deoxy-D-gluconate diffusion extracellular to periplasm
   2-Dehydro-3-deoxy-D-gluconate [extracellular space] <=> 2-Dehydro-3-deoxy-D-gluconate [periplasm]

6. 2-dehydro-3-deoxy-D-gluconate transport via proton symport, reversible, periplasmatic
   2-Dehydro-3-deoxy-D-gluconate [periplasm] + H+ [periplasm] <=> 2-Dehydro-3-deoxy-D-gluconate [cytosol] + H+ [cytosol]

7. 2-Demethylmenaquinone 8 diffusion extracellular to periplasm
   2-Demethylmenaquinone 8 [extracellular space] <=> 2-Demethylmenaquinone 8 [periplasm]

8. 2-Demethylmenaquinone 8 uptake via ABC transporter, periplasmatic
   2-Demethylmenaquinone 8 [periplasm] + ATP [cytosol] + H2O [cytosol] => 2-Demethylmenaquinone 8 [cytosol] + ADP [cytosol] + H+ [cytosol] + phosphate [cytosol]

9. (3,4-dihydroxyphenyl)acetate diffusion extracellular to periplasm
   (3,4-dihydroxyphenyl)acetate [extracellular space] <=> (3,4-dihydroxyphenyl)acetate [periplasm]

10. (3,4-dihydroxyphenyl)acetate transport in via proton symport reversible, periplasmatic
   (3,4-dihydroxyphenyl)acetate [periplasm] + H+ [periplasm] <=> (3,4-dihydroxyphenyl)acetate [cytosol] + H+ [cytosol]

11. L-dopa diffusion extracellular to periplasm
   L-dopa [extracellular space] <=> L-dopa [periplasm]

12. L-Dopa/Dopamine antiport, periplasmatic
   L-dopa [periplasm] + Dopamine [cytosol] <=> L-dopa [cytosol] + Dopamine [periplasm]

13. Dopamine diffusion extracellular to periplasm
   Dopamine [extracellular space] <=> Dopamine [periplasm]

14. 3-Hydroxyphenylacetate diffusion extracellular to periplasm
   3-Hydroxyphenylacetate [extracellular space] <=> 3-Hydroxyphenylacetate [periplasm]

15. 3-Hydroxyphenylacetate transport in via proton symport reversible, periplasmatic
   3-Hydroxyphenylacetate [periplasm] + H+ [periplasm] <=> 3-Hydroxyphenylacetate [cytosol] + H+ [cytosol]

16. (4-hydroxyphenyl)acetaldehyde diffusion extracellular to periplasm
   (4-hydroxyphenyl)acetaldehyde [extracellular space] <=> (4-hydroxyphenyl)acetaldehyde [periplasm]

17. (4-hydroxyphenyl)acetaldehyde transport in via proton symport reversible, periplasmatic
   (4-hydroxyphenyl)acetaldehyde [periplasm] + H+ [periplasm] <=> (4-hydroxyphenyl)acetaldehyde [cytosol] + H+ [cytosol]

18. 5-aminosalicylic acid (Mesalamine) diffusion extracellular to periplasm
   5-Aminosalicylic Acid (Mesalamine) [extracellular space] <=> 5-Aminosalicylic Acid (Mesalamine) [periplasm]

19. 5-aminosalicylic acid permease, periplasmatic
   5-Aminosalicylic Acid (Mesalamine) [periplasm] <=> 5-Aminosalicylic Acid (Mesalamine) [cytosol]

20. 5-Fluorouracil diffusion extracellular to periplasm
   5-Fluorouracil [extracellular space] <=> 5-Fluorouracil [periplasm]

21. 5-Fluorouracil transport via Faciliated Diffusion, periplasmatic
   5-Fluorouracil [periplasm] <=> 5-Fluorouracil [cytosol]

22. 7-Aminoclonazepam diffusion extracellular to periplasm
   7-Aminoclonazepam [extracellular space] <=> 7-Aminoclonazepam [periplasm]

23. N-Acetyl-5-Aminosalicylic Acid permease, periplasmatic
   N-Acetyl-5-Aminosalicylic Acid [cytosol] <=> N-Acetyl-5-Aminosalicylic Acid [periplasm]

24. N-Acetyl-5-Aminosalicylic Acid diffusion extracellular to periplasm
   N-Acetyl-5-Aminosalicylic Acid [extracellular space] <=> N-Acetyl-5-Aminosalicylic Acid [periplasm]

25. acetaldehyde diffusion extracellular to periplasm
   Acetaldehyde [extracellular space] <=> Acetaldehyde [periplasm]

26. Acetaldehyde Reversible Transport, periplasmatic
   Acetaldehyde [periplasm] <=> Acetaldehyde [cytosol]

27. N-acetyl-D-glucosamine diffusion extracellular to periplasm
   N-acetyl-D-glucosamine [extracellular space] <=> N-acetyl-D-glucosamine [periplasm]

28. N-Acetyl-D-glucosamine transport via PEP:Pyr PTS, periplasmatic
   N-acetyl-D-glucosamine [periplasm] + Phosphoenolpyruvate [cytosol] => N-acetyl-D-glucosamine 6-phosphate(2-) [cytosol] + Pyruvate [cytosol]

29. N-Acetylisoniazid permease, periplasmatic
   N-Acetylisoniazid [cytosol] <=> N-Acetylisoniazid [periplasm]

30. N-Acetylisoniazid diffusion extracellular to periplasm
   N-Acetylisoniazid [extracellular space] <=> N-Acetylisoniazid [periplasm]

31. (R)-Acetoin diffusion extracellular to periplasm
   (R)-Acetoin [extracellular space] <=> (R)-Acetoin [periplasm]

32. R acetoin diffusion, periplasmatic
   (R)-Acetoin [periplasm] <=> (R)-Acetoin [cytosol]

33. acetate diffusion extracellular to periplasm
   Acetate [extracellular space] <=> Acetate [periplasm]

34. acetate transporter, periplasmatic
   Acetate [periplasm] <=> Acetate [cytosol]

35. Adenosine diffusion extracellular to periplasm
   Adenosine [extracellular space] <=> Adenosine [periplasm]

36. Adenosine Transport Cnt3, periplasmatic
   Adenosine [periplasm] + H+ [periplasm] <=> Adenosine [cytosol] + H+ [cytosol]

37. Adenosylcobalamin diffusion extracellular to periplasm
   Adenosylcobalamin [extracellular space] <=> Adenosylcobalamin [periplasm]

38. Adenosylcobalamin transport via ABC system, periplasmatic
   Adenosylcobalamin [periplasm] + ATP [cytosol] + H2O [cytosol] => Adenosylcobalamin [cytosol] + ADP [cytosol] + H+ [cytosol] + phosphate [cytosol]

39. 2-Oxoglutarate diffusion extracellular to periplasm
   2-Oxoglutarate [extracellular space] <=> 2-Oxoglutarate [periplasm]

40. 2-oxoglutarate reversible transport via symport, periplasmatic
   2-Oxoglutarate [periplasm] + H+ [periplasm] <=> 2-Oxoglutarate [cytosol] + H+ [cytosol]

41. L-alanyl-L-aspartate diffusion extracellular to periplasm
   L-alanyl-L-aspartate [extracellular space] <=> L-alanyl-L-aspartate [periplasm]

42. L-alanyl-L-aspartate transport via ABC system, periplasmatic
   L-alanyl-L-aspartate [periplasm] + ATP [cytosol] + H2O [cytosol] => ADP [cytosol] + L-alanyl-L-aspartate [cytosol] + H+ [cytosol] + phosphate [cytosol]

43. L-alanyl-L-glutamine diffusion extracellular to periplasm
   L-alanyl-L-glutamine [extracellular space] <=> L-alanyl-L-glutamine [periplasm]

44. L-alanyl-L-glutamine transport via ABC system, periplasmatic
   L-alanyl-L-glutamine [periplasm] + ATP [cytosol] + H2O [cytosol] => ADP [cytosol] + L-alanyl-L-glutamine [cytosol] + H+ [cytosol] + phosphate [cytosol]

45. L-alanyl-L-glutamate diffusion extracellular to periplasm
   L-alanyl-L-glutamate [extracellular space] <=> L-alanyl-L-glutamate [periplasm]

46. L-alanyl-L-glutamate transport via ABC system, periplasmatic
   L-alanyl-L-glutamate [periplasm] + ATP [cytosol] + H2O [cytosol] => ADP [cytosol] + L-alanyl-L-glutamate [cytosol] + H+ [cytosol] + phosphate [cytosol]

47. L-alanylglycine diffusion extracellular to periplasm
   L-alanylglycine [extracellular space] <=> L-alanylglycine [periplasm]

48. L-alanylglycine transport via ABC system, periplasmatic
   L-alanylglycine [periplasm] + ATP [cytosol] + H2O [cytosol] => ADP [cytosol] + L-alanylglycine [cytosol] + H+ [cytosol] + phosphate [cytosol]

49. L-alanyl-L-histidine diffusion extracellular to periplasm
   L-alanyl-L-histidine [extracellular space] <=> L-alanyl-L-histidine [periplasm]

50. L-alanyl-L-histidine transport via ABC system, periplasmatic
   L-alanyl-L-histidine [periplasm] + ATP [cytosol] + H2O [cytosol] => ADP [cytosol] + L-alanyl-L-histidine [cytosol] + H+ [cytosol] + phosphate [cytosol]

51. L-alanyl-L-leucine diffusion extracellular to periplasm
   L-alanyl-L-leucine [extracellular space] <=> L-alanyl-L-leucine [periplasm]

52. L-alanyl-L-leucine transport via ABC system, periplasmatic
   L-alanyl-L-leucine [periplasm] + ATP [cytosol] + H2O [cytosol] => ADP [cytosol] + L-alanyl-L-leucine [cytosol] + H+ [cytosol] + phosphate [cytosol]

53. L-alanyl-L-threonine diffusion extracellular to periplasm
   L-alanyl-L-threonine [extracellular space] <=> L-alanyl-L-threonine [periplasm]

54. L-alanyl-L-threonine transport via ABC system, periplasmatic
   L-alanyl-L-threonine [periplasm] + ATP [cytosol] + H2O [cytosol] => ADP [cytosol] + L-alanyl-L-threonine [cytosol] + H+ [cytosol] + phosphate [cytosol]

55. D-alanine diffusion extracellular to periplasm
   D-alanine [extracellular space] <=> D-alanine [periplasm]

56. D-Alanine Transport via Proton Symport, periplasmatic
   D-alanine [periplasm] + H+ [periplasm] <=> D-alanine [cytosol] + H+ [cytosol]

57. L-alanine diffusion extracellular to periplasm
   L-alanine [extracellular space] <=> L-alanine [periplasm]

58. Transport of Alanine via Pat4, periplasmatic
   L-alanine [periplasm] <=> L-alanine [cytosol]

59. L-alanine transport in via proton symport, periplasmatic
   L-alanine [periplasm] + H+ [periplasm] => L-alanine [cytosol] + H+ [cytosol]

60. 7-Amino Nitrozepam diffusion extracellular to periplasm
   7-Amino Nitrozepam [extracellular space] <=> 7-Amino Nitrozepam [periplasm]

61. L-arabinose diffusion extracellular to periplasm
   L-arabinose [extracellular space] <=> L-arabinose [periplasm]

62. L-arabinose transport via ABC system, periplasmatic, EC 3.6.3.17
   L-arabinose [periplasm] + ATP [cytosol] + H2O [cytosol] => ADP [cytosol] + L-arabinose [cytosol] + H+ [cytosol] + phosphate [cytosol]

63. L-arabinose transport via proton symport, periplasmatic
   L-arabinose [periplasm] + H+ [periplasm] <=> L-arabinose [cytosol] + H+ [cytosol]

64. Arbutin diffusion extracellular to periplasm
   Arbutin [extracellular space] <=> Arbutin [periplasm]

65. arbutin transport via PEP:Pyr PTS, periplasmatic
   Arbutin [periplasm] + Phosphoenolpyruvate [cytosol] => Arbutin 6-phosphate [cytosol] + Pyruvate [cytosol]

66. L-arginine diffusion extracellular to periplasm
   L-arginine [extracellular space] <=> L-arginine [periplasm]

67. L arginine transport in via proton symport, periplasmatic
   L-arginine [periplasm] + H+ [periplasm] => L-arginine [cytosol] + H+ [cytosol]

68. Y+Lat2 Utilized Transport, periplasmatic
   L-arginine [periplasm] + Ornithine [cytosol] <=> L-arginine [cytosol] + Ornithine [periplasm]

69. ornithine transport via ABC system, periplasmatic, EC 3.6.3.21
   ATP [cytosol] + H2O [cytosol] + Ornithine [periplasm] => ADP [cytosol] + H+ [cytosol] + Ornithine [cytosol] + phosphate [cytosol]

70. orntithine reversible transport in via proton symport, periplasmatic
   H+ [periplasm] + Ornithine [periplasm] <=> H+ [cytosol] + Ornithine [cytosol]

71. putrescine/ornithine antiporter, periplasmatic
   Ornithine [cytosol] + Putrescine [periplasm] <=> Ornithine [periplasm] + Putrescine [cytosol]

72. Ornithine diffusion extracellular to periplasm
   Ornithine [extracellular space] <=> Ornithine [periplasm]

73. arsenite diffusion extracellular to periplasm
   arsenite [extracellular space] <=> arsenite [periplasm]

74. arsenite transport via diffusion, periplasmatic
   arsenite [periplasm] <=> arsenite [cytosol]

75. arsenate diffusion extracellular to periplasm
   arsenate [extracellular space] <=> arsenate [periplasm]

76. Arsenate transport via permease, periplasmatic
   arsenate [periplasm] <=> arsenate [cytosol]

77. L-aspartate diffusion extracellular to periplasm
   L-aspartate [extracellular space] <=> L-aspartate [periplasm]

78. L-aspartate transport via ABC system, periplasmatic, EC 3.6.3.21
   L-aspartate [periplasm] + ATP [cytosol] + H2O [cytosol] => ADP [cytosol] + L-aspartate [cytosol] + H+ [cytosol] + phosphate [cytosol]

79. L-asparate transport via proton symport (3 H), periplasmatic
   L-aspartate [periplasm] + 3 H+ [periplasm] => L-aspartate [cytosol] + 3 H+ [cytosol]

80. R 2 3 Butanediol diffusion extracellular to periplasm
   R R 2 3 Butanediol [extracellular space] <=> R R 2 3 Butanediol [periplasm]

81. R R butanediol transport inout via diffusion reversible, periplasmatic
   R R 2 3 Butanediol [cytosol] <=> R R 2 3 Butanediol [periplasm]

82. Biotin diffusion extracellular to periplasm
   Biotin [extracellular space] <=> Biotin [periplasm]

83. Biotin uptake via permease (reversible), periplasmatic
   Biotin [periplasm] <=> Biotin [cytosol]

84. butanesulfonate diffusion extracellular to periplasm
   butanesulfonate [extracellular space] <=> butanesulfonate [periplasm]

85. butanesulfonate transport via ABC system, periplasmatic
   ATP [cytosol] + butanesulfonate [periplasm] + H2O [cytosol] => ADP [cytosol] + butanesulfonate [cytosol] + H+ [cytosol] + phosphate [cytosol]

86. calcium(2+) diffusion extracellular to periplasm, EC 3.6.3.8
   calcium(2+) [extracellular space] <=> calcium(2+) [periplasm]

87. Calcium transport via proton antiport, irreversible, periplasmatic
   calcium(2+) [periplasm] + H+ [cytosol] => calcium(2+) [cytosol] + H+ [periplasm]

88. Cob(I)alamin diffusion extracellular to periplasm
   Cob(I)alamin [extracellular space] <=> Cob(I)alamin [periplasm]

89. Cob(1)alamin transport via ABC system, periplasmatic, EC 3.6.3.33
   ATP [cytosol] + Cob(I)alamin [periplasm] + H2O [cytosol] => ADP [cytosol] + Cob(I)alamin [cytosol] + H+ [cytosol] + phosphate [cytosol]

90. Cob(II)alamin diffusion extracellular to periplasm
   Cob(II)alamin [extracellular space] <=> Cob(II)alamin [periplasm]

91. Cob(II)alamin transport via ABC system, periplasmatic
   ATP [cytosol] + Cob(II)alamin [periplasm] + H2O [cytosol] => ADP [cytosol] + Cob(II)alamin [cytosol] + H+ [cytosol] + phosphate [cytosol]

92. cadmium transport out via ABC system, periplasmatic
   ATP [cytosol] + Cadmium [cytosol] + H2O [cytosol] => ADP [cytosol] + Cadmium [periplasm] + H+ [cytosol] + phosphate [cytosol]

93. Cadmium diffusion extracellular to periplasm
   Cadmium [extracellular space] <=> Cadmium [periplasm]

94. cellobiose diffusion extracellular to periplasm
   cellobiose [extracellular space] <=> cellobiose [periplasm]

95. cellobiose transport via PEPPyr PTS, periplasmatic
   cellobiose [periplasm] + Phosphoenolpyruvate [cytosol] => 6-Phospho-beta-D-glucosyl-(1,4)-D-glucose [cytosol] + Pyruvate [cytosol]

96. L-cysteinylglycine diffusion extracellular to periplasm
   L-cysteinylglycine [extracellular space] <=> L-cysteinylglycine [periplasm]

97. L-cysteinylglycine transport via ABC system, periplasmatic
   ATP [cytosol] + L-cysteinylglycine [periplasm] + H2O [cytosol] => ADP [cytosol] + L-cysteinylglycine [cytosol] + H+ [cytosol] + phosphate [cytosol]

98. Chloramphenicol diffusion extracellular to periplasm
   Chloramphenicol [extracellular space] <=> Chloramphenicol [periplasm]

99. Choline diffusion extracellular to periplasm
   Choline [extracellular space] <=> Choline [periplasm]

100. choline transport via proton symport, reversible, periplasmatic
   Choline [periplasm] + H+ [periplasm] <=> Choline [cytosol] + H+ [cytosol]

101. Citrate diffusion extracellular to periplasm
   Citrate [extracellular space] <=> Citrate [periplasm]

102. citrate transport in via proton symport, periplasmatic
   Citrate [periplasm] + H+ [periplasm] => Citrate [cytosol] + H+ [cytosol]

103. iron (III) dicitrate transport via ABC system, periplasmatic
   ATP [cytosol] + 2 Citrate [periplasm] + Fe3+ [periplasm] + H2O [cytosol] => ADP [cytosol] + 2 Citrate [cytosol] + Fe3+ [cytosol] + H+ [cytosol] + phosphate [cytosol]

104. Chloride diffusion extracellular to periplasm
   Chloride [extracellular space] <=> Chloride [periplasm]

105. Major Facilitator(MFS) TCDB:2.A.1.14.6, periplasmatic
   Chloride [periplasm] <=> Chloride [cytosol]

106. carbon dioxide diffusion extracellular to periplasm
   CO2 [extracellular space] <=> CO2 [periplasm]

107. CO2 Transporter via Diffusion, periplasmatic
   CO2 [periplasm] <=> CO2 [cytosol]

108. Co2+ diffusion extracellular to periplasm
   Co2+ [extracellular space] <=> Co2+ [periplasm]

109. cobalt transport in/out via permease (no H+), periplasmatic
   Co2+ [cytosol] <=> Co2+ [periplasm]

110. Cu2+ diffusion extracellular to periplasm
   Cu2+ [extracellular space] <=> Cu2+ [periplasm]

111. Copper transport via ABC system, periplasmatic
   ATP [cytosol] + Cu2+ [periplasm] + H2O [cytosol] => ADP [cytosol] + Cu2+ [cytosol] + H+ [cytosol] + phosphate [cytosol]

112. Copper export via ATPase, periplasmatic
   ATP [cytosol] + Cu2+ [cytosol] + H2O [cytosol] => ADP [cytosol] + Cu2+ [periplasm] + H+ [cytosol] + phosphate [cytosol]

113. Cytidine diffusion extracellular to periplasm
   Cytidine [extracellular space] <=> Cytidine [periplasm]

114. Cytidine Transport in via Proton Symport, Reversible, periplasmatic
   Cytidine [periplasm] + H+ [periplasm] <=> Cytidine [cytosol] + H+ [cytosol]

115. Clonazepam diffusion extracellular to periplasm
   Clonazepam [extracellular space] <=> Clonazepam [periplasm]

116. diacetyl transport out via proton antiport, periplasmatic
   Diacetyl [cytosol] + H+ [periplasm] => Diacetyl [periplasm] + H+ [cytosol]

117. Diacetyl diffusion extracellular to periplasm
   Diacetyl [extracellular space] <=> Diacetyl [periplasm]

118. 2-deoxyadenosine diffusion extracellular to periplasm
   2-deoxyadenosine [extracellular space] <=> 2-deoxyadenosine [periplasm]

119. deoxyadenosine transport in via proton symport reversible, periplasmatic
   2-deoxyadenosine [periplasm] + H+ [periplasm] <=> 2-deoxyadenosine [cytosol] + H+ [cytosol]

120. Deoxycytidine diffusion extracellular to periplasm
   Deoxycytidine [extracellular space] <=> Deoxycytidine [periplasm]

121. deoxycytidine transport in via proton symport reversible, periplasmatic
   Deoxycytidine [periplasm] + H+ [periplasm] <=> Deoxycytidine [cytosol] + H+ [cytosol]

122. Gemcitabine diffusion extracellular to periplasm
   Gemcitabine [extracellular space] <=> Gemcitabine [periplasm]

123. Cytidine Deaminase (Gemcitabine), periplasmatic
   Gemcitabine + H2O + H+ => 2,2-Difluorodeoxyuridine + Ammonium  (periplasm)

124. 2,2-Difluorodeoxyuridine diffusion extracellular to periplasm
   2,2-Difluorodeoxyuridine [extracellular space] <=> 2,2-Difluorodeoxyuridine [periplasm]

125. Deoxyguanosine diffusion extracellular to periplasm
   Deoxyguanosine [extracellular space] <=> Deoxyguanosine [periplasm]

126. deoxyguanosine transport in via proton symport, periplasmatic
   Deoxyguanosine [periplasm] + H+ [periplasm] => Deoxyguanosine [cytosol] + H+ [cytosol]

127. Deoxyinosine diffusion extracellular to periplasm
   Deoxyinosine [extracellular space] <=> Deoxyinosine [periplasm]

128. deoxyinosine transport in via proton symport, periplasmatic
   Deoxyinosine [periplasm] + H+ [periplasm] => Deoxyinosine [cytosol] + H+ [cytosol]

129. Dimethyl sulfoxide diffusion extracellular to periplasm
   Dimethyl sulfoxide [extracellular space] <=> Dimethyl sulfoxide [periplasm]

130. Dimethyl sulfide diffusion extracellular to periplasm
   Dimethyl sulfide [extracellular space] <=> Dimethyl sulfide [periplasm]

131. 2-deoxy-D-ribose diffusion extracellular to periplasm
   2-deoxy-D-ribose [extracellular space] <=> 2-deoxy-D-ribose [periplasm]

132. Deoxyribose transport via ABC system, periplasmatic
   ATP [cytosol] + 2-deoxy-D-ribose [periplasm] + H2O [cytosol] => ADP [cytosol] + 2-deoxy-D-ribose [cytosol] + H+ [cytosol] + phosphate [cytosol]

133. Deoxyuridine diffusion extracellular to periplasm
   Deoxyuridine [extracellular space] <=> Deoxyuridine [periplasm]

134. deoxyuridine transport in via proton symport, periplasmatic
   Deoxyuridine [periplasm] + H+ [periplasm] => Deoxyuridine [cytosol] + H+ [cytosol]

135. ethanesulfonate diffusion extracellular to periplasm
   ethanesulfonate [extracellular space] <=> ethanesulfonate [periplasm]

136. ethanesulfonate transport via ABC system, periplasmatic
   ATP [cytosol] + ethanesulfonate [periplasm] + H2O [cytosol] => ADP [cytosol] + ethanesulfonate [cytosol] + H+ [cytosol] + phosphate [cytosol]

137. ethanol diffusion extracellular to periplasm
   Ethanol [extracellular space] <=> Ethanol [periplasm]

138. ethanol reversible transport via proton symport, periplasmatic
   Ethanol [periplasm] + H+ [periplasm] <=> Ethanol [cytosol] + H+ [cytosol]

139. 5-Fluorocytosine diffusion extracellular to periplasm
   5-Fluorocytosine [extracellular space] <=> 5-Fluorocytosine [periplasm]

140. 5-fluorocytosine transport via Faciliated Diffusion, periplasmatic
   5-Fluorocytosine [periplasm] <=> 5-Fluorocytosine [cytosol]

141. Fe2+ diffusion extracellular to periplasm
   Fe2+ [extracellular space] <=> Fe2+ [periplasm]

142. iron (II) transport via ABC system, periplasmatic
   ATP [cytosol] + Fe2+ [periplasm] + H2O [cytosol] => ADP [cytosol] + Fe2+ [cytosol] + H+ [cytosol] + phosphate [cytosol]

143. Fe3+ diffusion extracellular to periplasm
   Fe3+ [extracellular space] <=> Fe3+ [periplasm]

144. iron (III) transport via ABC system, periplasmatic, EC 3.6.3.30
   ATP [cytosol] + Fe3+ [periplasm] + H2O [cytosol] => ADP [cytosol] + Fe3+ [cytosol] + H+ [cytosol] + phosphate [cytosol]

145. iron III transport, periplasmatic
   Fe3+ [periplasm] => Fe3+ [cytosol]

146. Ferrichrome diffusion extracellular to periplasm
   Ferrichrome [extracellular space] <=> Ferrichrome [periplasm]

147. Ferrichrome transport via ABC module, periplasmatic, EC 3.6.3.34
   ATP [cytosol] + Ferrichrome [periplasm] + H2O [cytosol] => ADP [cytosol] + Ferrichrome [cytosol] + H+ [cytosol] + phosphate [cytosol]

148. Formate diffusion extracellular to periplasm
   Formate [extracellular space] <=> Formate [periplasm]

149. formate transport via diffusion, periplasmatic
   Formate [periplasm] <=> Formate [cytosol]

150. D-Fructose diffusion extracellular to periplasm
   D-Fructose [extracellular space] <=> D-Fructose [periplasm]

151. D-fructose transport via PEP:Pyr PTS, periplasmatic
   D-Fructose [periplasm] + Phosphoenolpyruvate [cytosol] => D-Fructose 1-phosphate [cytosol] + Pyruvate [cytosol]

152. L-Fucose 1-phosphate diffusion extracellular to periplasm
   L-Fucose 1-phosphate [extracellular space] <=> L-Fucose 1-phosphate [periplasm]

153. Fucose 1-phosphate transport via phosphate antiport, periplasmatic
   L-Fucose 1-phosphate [periplasm] + 2 phosphate [cytosol] <=> L-Fucose 1-phosphate [cytosol] + 2 phosphate [periplasm]

154. L-fucose diffusion extracellular to periplasm
   L-fucose [extracellular space] <=> L-fucose [periplasm]

155. L-fucose transport via proton symport (2 per proton), periplasmatic
   2 L-fucose [periplasm] + H+ [periplasm] <=> 2 L-fucose [cytosol] + H+ [cytosol]

156. Fumarate diffusion extracellular to periplasm
   Fumarate [extracellular space] <=> Fumarate [periplasm]

157. fumarate reversible transport via symport, periplasmatic
   Fumarate [periplasm] + H+ [periplasm] <=> Fumarate [cytosol] + H+ [cytosol]

158. D-Glucose 6-phosphate diffusion extracellular to periplasm
   D-Glucose 6-phosphate [extracellular space] <=> D-Glucose 6-phosphate [periplasm]

159. Glucose-6-phosphate transport via phosphate antiport, periplasmatic
   D-Glucose 6-phosphate [periplasm] + 2 phosphate [cytosol] => D-Glucose 6-phosphate [cytosol] + 2 phosphate [periplasm]

160. D-Galactonate diffusion extracellular to periplasm
   D-Galactonate [extracellular space] <=> D-Galactonate [periplasm]

161. D-galactonate transport via proton symport, reversible, periplasmatic
   D-Galactonate [periplasm] + H+ [periplasm] <=> D-Galactonate [cytosol] + H+ [cytosol]

162. D-Galactarate diffusion extracellular to periplasm
   D-Galactarate [extracellular space] <=> D-Galactarate [periplasm]

163. galactarate transport in via proton symport, periplasmatic
   D-Galactarate [periplasm] + H+ [periplasm] <=> D-Galactarate [cytosol] + H+ [cytosol]

164. galacturonate transport in via proton symport, periplasmatic
   D-Galacturonate [cytosol] + H+ [cytosol] <=> D-Galacturonate [periplasm] + H+ [periplasm]

165. D-Galacturonate diffusion extracellular to periplasm
   D-Galacturonate [extracellular space] <=> D-Galacturonate [periplasm]

166. D-Galactose diffusion extracellular to periplasm
   D-Galactose [extracellular space] <=> D-Galactose [periplasm]

167. D-galactose transport via ABC system, periplasmatic, EC 3.6.3.17
   ATP [cytosol] + D-Galactose [periplasm] + H2O [cytosol] => ADP [cytosol] + D-Galactose [cytosol] + H+ [cytosol] + phosphate [cytosol]

168. Galactose Transport (Uniport), periplasmatic
   D-Galactose [periplasm] <=> D-Galactose [cytosol]

169. D-Galactose Transport via Proton Symport, periplasmatic
   D-Galactose [periplasm] + 2 H+ [periplasm] => D-Galactose [cytosol] + 2 H+ [cytosol]

170. D-Glucosamine diffusion extracellular to periplasm
   D-Glucosamine [extracellular space] <=> D-Glucosamine [periplasm]

171. glucosamine transport (proton symport), periplasmatic
   D-Glucosamine [periplasm] + H+ [periplasm] <=> D-Glucosamine [cytosol] + H+ [cytosol]

172. D-gluconate diffusion extracellular to periplasm
   D-gluconate [extracellular space] <=> D-gluconate [periplasm]

173. D-gluconate transport via proton symport, reversible, periplasmatic
   D-gluconate [periplasm] + H+ [periplasm] <=> D-gluconate [cytosol] + H+ [cytosol]

174. D-glucarate(2-) diffusion extracellular to periplasm
   D-glucarate(2-) [extracellular space] <=> D-glucarate(2-) [periplasm]

175. glucarate transport in via proton symport, periplasmatic
   D-glucarate(2-) [periplasm] + H+ [periplasm] <=> D-glucarate(2-) [cytosol] + H+ [cytosol]

176. D-glucuronate diffusion extracellular to periplasm
   D-glucuronate [extracellular space] <=> D-glucuronate [periplasm]

177. glucuronate transport in via proton symport, periplasmatic
   D-glucuronate [periplasm] + H+ [periplasm] <=> D-glucuronate [cytosol] + H+ [cytosol]

178. D-glucose diffusion extracellular to periplasm
   D-glucose [extracellular space] <=> D-glucose [periplasm]

179. D-glucose transport via ABC system, periplasmatic, EC 3.6.3.17
   ATP [cytosol] + D-glucose [periplasm] + H2O [cytosol] => ADP [cytosol] + D-glucose [cytosol] + H+ [cytosol] + phosphate [cytosol]

180. D-glucose transport via PEP:Pyr PTS, periplasmatic
   D-glucose [periplasm] + Phosphoenolpyruvate [cytosol] => D-Glucose 6-phosphate [cytosol] + Pyruvate [cytosol]

181. L-glutamine diffusion extracellular to periplasm
   L-glutamine [extracellular space] <=> L-glutamine [periplasm]

182. L-glutamate diffusion extracellular to periplasm
   L-glutamate [extracellular space] <=> L-glutamate [periplasm]

183. L-glutamate transport via ABC system, periplasmatic, EC 3.6.3.21
   ATP [cytosol] + L-glutamate [periplasm] + H2O [cytosol] => ADP [cytosol] + L-glutamate [cytosol] + H+ [cytosol] + phosphate [cytosol]

184. L-glutamate transport via proton symport, reversible, periplasmatic
   L-glutamate [periplasm] + H+ [periplasm] <=> L-glutamate [cytosol] + H+ [cytosol]

185. Glycyl-L-asparagine diffusion extracellular to periplasm
   Glycyl-L-asparagine [extracellular space] <=> Glycyl-L-asparagine [periplasm]

186. Glycyl-L-asparagine transport via ABC system, periplasmatic
   ATP [cytosol] + Glycyl-L-asparagine [periplasm] + H2O [cytosol] => ADP [cytosol] + Glycyl-L-asparagine [cytosol] + H+ [cytosol] + phosphate [cytosol]

187. Glycyl-L-aspartate diffusion extracellular to periplasm
   Glycyl-L-aspartate [extracellular space] <=> Glycyl-L-aspartate [periplasm]

188. Glycyl-L-aspartate transport via ABC system, periplasmatic
   ATP [cytosol] + Glycyl-L-aspartate [periplasm] + H2O [cytosol] => ADP [cytosol] + Glycyl-L-aspartate [cytosol] + H+ [cytosol] + phosphate [cytosol]

189. glycine betaine diffusion extracellular to periplasm
   glycine betaine [extracellular space] <=> glycine betaine [periplasm]

190. Glycine betaine transport via ABC system, periplasmatic
   ATP [cytosol] + glycine betaine [periplasm] + H2O [cytosol] => ADP [cytosol] + glycine betaine [cytosol] + H+ [cytosol] + phosphate [cytosol]

191. Glycerol 3-phosphate diffusion extracellular to periplasm
   Glycerol 3-phosphate [extracellular space] <=> Glycerol 3-phosphate [periplasm]

192. sn-Glycerol 3-phosphate transport via ABC system, periplasmatic, EC 3.6.3.20
   ATP [cytosol] + Glycerol 3-phosphate [periplasm] + H2O [cytosol] => ADP [cytosol] + Glycerol 3-phosphate [cytosol] + H+ [cytosol] + phosphate [cytosol]

193. glycerol-3-phosphate transport in via proton symport, periplasmatic
   Glycerol 3-phosphate [periplasm] + H+ [periplasm] <=> Glycerol 3-phosphate [cytosol] + H+ [cytosol]

194. Gly-Cys diffusion extracellular to periplasm
   Gly-Cys [extracellular space] <=> Gly-Cys [periplasm]

195. Gly-Cys ABC transporter, periplasmatic
   ATP [cytosol] + Gly-Cys [periplasm] + H2O [cytosol] => ADP [cytosol] + Gly-Cys [cytosol] + H+ [cytosol] + phosphate [cytosol]

196. Glycerol diffusion extracellular to periplasm
   Glycerol [extracellular space] <=> Glycerol [periplasm]

197. Glycerol Transport via Channel, periplasmatic
   Glycerol [cytosol] <=> Glycerol [periplasm]

198. Glycyl-L-glutamine diffusion extracellular to periplasm
   Glycyl-L-glutamine [extracellular space] <=> Glycyl-L-glutamine [periplasm]

199. Glycyl-L-glutamine transport via ABC system, periplasmatic
   ATP [cytosol] + Glycyl-L-glutamine [periplasm] + H2O [cytosol] => ADP [cytosol] + Glycyl-L-glutamine [cytosol] + H+ [cytosol] + phosphate [cytosol]

200. Glycyl-L-glutamate diffusion extracellular to periplasm
   Glycyl-L-glutamate [extracellular space] <=> Glycyl-L-glutamate [periplasm]

201. Glycyl-L-glutamate transport via ABC system, periplasmatic
   ATP [cytosol] + Glycyl-L-glutamate [periplasm] + H2O [cytosol] => ADP [cytosol] + Glycyl-L-glutamate [cytosol] + H+ [cytosol] + phosphate [cytosol]

202. Glycylleucine diffusion extracellular to periplasm
   Glycylleucine [extracellular space] <=> Glycylleucine [periplasm]

203. Transport of Glycylleucine by the Apical Pept1 Amino Acid Transporters, periplasmatic
   Glycylleucine [periplasm] + H+ [periplasm] => Glycylleucine [cytosol] + H+ [cytosol]

204. Glycyl-L-methionine diffusion extracellular to periplasm
   Glycyl-L-methionine [extracellular space] <=> Glycyl-L-methionine [periplasm]

205. Glycyl-L-methionine transport via ABC system, periplasmatic
   ATP [cytosol] + Glycyl-L-methionine [periplasm] + H2O [cytosol] => ADP [cytosol] + Glycyl-L-methionine [cytosol] + H+ [cytosol] + phosphate [cytosol]

206. Glycylphenylalanine diffusion extracellular to periplasm
   Glycylphenylalanine [extracellular space] <=> Glycylphenylalanine [periplasm]